MapMan bin: Photosynthesis > photophosphorylation > photosystem II > assembly > regulatory protein (Psb27)
Species: Beta vulgaris subsp. vulgaris
Database: MapMan bin assignment (MapMan store resource 534)
Identifier: 1.1.1.3.8
Parent bin: Photosynthesis > photophosphorylation > photosystem II > assembly

Genes assigned to this bin (1):
- bv7_173090_nqux
